L-ascorbate biosynthesis I (L-galactose pathway)

Organism: Arabidopsis lyrata
Source: AlyrataCyc enzyme list, placed on PMN pathways by enzyme name (computationally predicted pathway/genome database)

Steps:
1. β-D-fructofuranose 6-phosphate <=> D-mannopyranose 6-phosphate (EC 5.3.1.8; MANNPISOM-RXN)
   enzyme: mannose-6-phosphate isomerase, encoded by AL5G23020, AL5G15670, AL3G11940, AL2G25420
2. D-mannopyranose 6-phosphate => α-D-mannose 1-phosphate (EC 5.4.2.8; PHOSMANMUT-RXN)
   enzyme: phosphomannomutase, encoded by AL6G28620, AL2G30270, AL4G44990
3. H+ + α-D-mannose 1-phosphate + GTP => GDP-α-D-mannose + diphosphate (EC 2.7.7.13; 2.7.7.13-RXN)
   enzyme: mannose-1-phosphate guanylyltransferase, encoded by AL3G42290, AL4G37250, AL2G34790, AL5G36790
4. GDP-α-D-mannose <=> GDP-β-L-galactose (EC 5.1.3.18; RXN-1882)
   enzyme: GDP-D-mannose:GDP-L-gulose epimerase, encoded by AL6G40840
5. GDP-β-L-galactose + phosphate => H+ + GDP + β-L-galactose 1-phosphate (EC 2.7.7.69; RXNQT-4141)
   enzyme: GDP-L-galactose phosphorylase, encoded by AL7G25990, AL8G30620
6. β-L-galactose 1-phosphate + H2O => L-galactopyranose + phosphate (EC 3.1.3.93; RXNQT-4142)
   enzyme: L-galactose 1-phosphate phosphatase, encoded by AL3G12290, AL7G11060
7. L-galactopyranose + NAD+ => H+ + L-galactono-1,4-lactone + NADH (EC 1.1.1.316; RXN-1884)
   enzyme: L-galactose dehydrogenase, encoded by AL7G17810
8. 2 oxidized c-type cytochrome + L-galactono-1,4-lactone => L-ascorbate + 2 reduced c-type cytochrome + 3 H+ (EC 1.3.2.3; GALACTONOLACTONE-DEHYDROGENASE-RXN)
   enzyme: L-galactono-1,4-lactone dehydrogenase, encoded by AL5G27240

Genes (18): AL5G23020, AL5G15670, AL3G11940, AL2G25420, AL6G28620, AL2G30270, AL4G44990, AL3G42290, AL4G37250, AL2G34790, AL5G36790, AL6G40840, AL7G25990, AL8G30620, AL3G12290, AL7G11060, AL7G17810, AL5G27240

Identifier: PWY-882
Synonyms: vitamin C biosynthesis; ascorbic acid biosynthesis; L-ascorbic acid biosynthesis I; Smirnoff-Wheeler pathway
Pathway class: Ascorbate Biosynthesis
Evidence in the reference record: computational

Summary (from the reference record of this pathway):
Ascorbate (vitamin C) is an important antioxidant and an enzyme cofactor. Higher plants and higher animals (but not humans) can synthesize ascorbate. Plants provide the major dietary vitamin C source for humans. The plant ascorbate biosynthesis pathways have only been recently proposed. They differ from what was found in mammals. About the different routes of ascorbate biosynthesis in plants: The existence of alternative routes in plants and the contribution of each route to ascorbate biosynthesis in vivo have been under debate. Wheeler et al originally proposed a so called linear L-galactose pathway (depicted here) that will require PMI (phosphomannose isomerase), PMM (phosphomannomutase) and VTC1 (GDP-D-mannose pyrophosphorylase) among the others [PMID 9620799]. The failure of detecting PMI activity in many plants in the past has prompted the search for alternative routes and the subsequent proposal of the L-gulose pathway (see L-ascorbate biosynthesis II (plants, L-gulose pathway)) [PMID 12954627], VTC2 cycle (see VTC2 cycle) [PMID 17485667], and extended VTC2 cycle (see extended VTC2 cycle) [PMID 17950389]. However, the recent detection of PMI activity in Arabidopsis, the lower ascorbate contents observed in a PMI silencing line of tobacco, and conversely the higher ascorbate contents obtained in a PMI over-expressing line, and the lower ascorbate levels in the Arabidopsis VTC1 mutants all argue in favor of the linear L-galactose pathway (reviewed in [PMID 18824398]). Another controversial is on VTC2/VTC5. Two activities of VTC2 have been reported, GDP-L-galactose phosphorylase and GDP-L-galactose: hexose-1-P guanylyltransferase. One study suggested the major activity of VTC2 being the guanylyltransferase activity [PMID 17485667], whereas another study suggested phosphorylase being the major activity of VTC2 [PMID 17462988]. The guanylyltransferase activity is critical for the VTC2 cycle and the extended VTC2 cycle. Nonetheless, both activities lead to the formation of L-galactose-1-P, an intermediate in the L-galactose pathway. Arabidopsis double mutants of VTC2/VTC5 are seedling lethal, which can be rescued by supplementation with L-galactose [PMID 17877701]. It demonstrates that the L-galactose pathway is a critical source of ascorbate, at least in Arabidopsis. The extended VTC2 cycle, includes an extra yet unidentified enzyme in comparison with the VTC2 cycle. The putative GDP-D-mannose 2"-epimerase catalyzes the reversible conversion of GDP-D-glucose to GDP-D-mannose. GDP-D-glucose, that can be formed by VTC2, strongly inhibits the GDP-D-mannose 3",5"-epimerase, another enzyme in the VTC2 cycle. Thus, the conversion of the "toxic" GDP-D-glucose by the extended VTC2 cycle puts the pathway in favor over the original VTC2 cycle (reviewed in [PMID 17950389]). In addition, the extended VTC2 cycle can make direct use of D-glucose-1-P which is derived from photosynthesis. The intermediate GDP-sugars in ascorbate biosynthesis are also substrates for cell wall polysaccharides and protein glycosylation. Regulation of ascorbate biosynthesis: Ascorabte biosynthesis is regulated at multiple levels (reviewed in [PMID 18824398]). Jasmonates, which have been shown to increase ascorbate levels in Arabidopsis, were found to induce expression of several genes in the ascorbate biosynthesis pathway, including VTC1, GME (GDP-D-mannose 3",5"-epimerase), and VTC2/VTC5. In addition, VTC2/VTC5, VTC4 (L-galactose-1-P phosphatase), and L-galactono-1,4-lactone dehydrogenase which catalyzes the last step of the L-galactose pathway, were shown regulated by light. The enzyme activity of GME was found under feedback inhibition. Feedback inhibition of VTC2, not at the enzyme activity level, were indicated at the transcriptional level. Experiments with Arabidopsis cell suspension culture indicate that the rate limiting step in ascorbate biosynthesis occurs between D-mannose and L-galactose [PMID 10517845, 16413588]. GME possibly catalyzes the rate limiting step in this pathway [PMID 16413588].
